# Benzoate degradation - Legionella hackeliae
KEGG pathway lha00362
Organism: Legionella hackeliae (Prokaryotes > Bacteria > other Gammaproteobacteria > Legionella)
Projected from a reference pathway through KEGG orthologs, so not all of it need apply to this organism.
Class: Metabolism > Xenobiotics biodegradation and metabolism

Reactions
  4-Hydroxy-2-oxopentanoate => Acetaldehyde + Pyruvate. Acetaldehyde + Pyruvate <=> 4-Hydroxy-2-oxopentanoate (R00750, EC 4.1.3.39). Catalysed by 4-hydroxy 2-oxovalerate aldolase: LHA_2302.
  3-Oxoadipyl-CoA => Succinyl-CoA + Acetyl-CoA. Succinyl-CoA + Acetyl-CoA <=> CoA + 3-Oxoadipyl-CoA (R00829, EC 2.3.1.16). Catalysed by acetyl-CoA acyltransferase: fadA (LHA_1829).
  2-Carboxy-2,5-dihydro-5-oxofuran-2-acetate <=> 2-Oxo-2,3-dihydrofuran-5-acetate. 2-Carboxy-2,5-dihydro-5-oxofuran-2-acetate <=> 2-Oxo-2,3-dihydrofuran-5-acetate + CO2 (R03470, EC 4.1.1.44). Catalysed by 4-carboxymuconolactone decarboxylase: LHA_1652.
  3-Hydroxypimeloyl-CoA => 3-Oxopimeloyl-CoA. 3-Hydroxypimeloyl-CoA + NAD+ <=> 3-Oxopimeloyl-CoA + NADH + H+ (R05305, EC 1.1.1.35). Catalysed by 3-hydroxyacyl-CoA dehydrogenase / enoyl-CoA hydratase / 3-hydroxybutyryl-CoA epimerase: yfcX (LHA_1544); 3-hydroxyacyl-CoA dehydrogenase: fadB (LHA_1830).
  3-Oxopimeloyl-CoA => Glutaryl-CoA. 3-Oxopimeloyl-CoA + CoA <=> Glutaryl-CoA + Acetyl-CoA (R05586, EC 2.3.1.16). Catalysed by acetyl-CoA acyltransferase: fadA.
  Glutaryl-CoA => Crotonoyl-CoA. Glutaryl-CoA + Electron-transferring flavoprotein <=> Crotonoyl-CoA + Reduced electron-transferring flavoprotein + CO2 (R02488, EC 1.3.8.6). Catalysed by glutaryl-CoA dehydrogenase: GCDH (LHA_2871).
  Crotonoyl-CoA => (S)-3-Hydroxybutanoyl-CoA. (S)-3-Hydroxybutanoyl-CoA <=> Crotonoyl-CoA + H2O (R03026, EC 4.2.1.17). Catalysed by 3-hydroxyacyl-CoA dehydrogenase / enoyl-CoA hydratase / 3-hydroxybutyryl-CoA epimerase: yfcX.
  Acetoacetyl-CoA => Acetyl-CoA. 2 Acetyl-CoA <=> CoA + Acetoacetyl-CoA (R00238, EC 2.3.1.16, 2.3.1.9). Catalysed by acetyl-CoA C-acetyltransferase: LHA_1543, phbA (LHA_0785), LHA_0914; acetyl-CoA acyltransferase: fadA.
